Organism: Erysiphe pulchra. Proteins placed by automatic annotation (unreviewed entries).

Member: very-long-chain (3R)-3-hydroxyacyl-CoA dehydratase (EC 4.2.1.134). Genes: EPUL_004855 (A0A2S4PPH7)
  a very-long-chain (3R)-3-hydroxyacyl-CoA = a very-long-chain (2E)-enoyl-CoA + H2O [RHEA:45812]
Member: very-long-chain 3-oxoacyl-CoA reductase (EC 1.1.1.330). Genes: EPUL_006179 (A0A2S4PK59)
  a very-long-chain (3R)-3-hydroxyacyl-CoA + NADP(+) = a very-long-chain 3-oxoacyl-CoA + NADPH + H(+) [RHEA:48680]

Pathway: fatty acid biosynthesis (lipid metabolism) in Erysiphe pulchra.
